Drug metabolism - other enzymes in unclassified Clostridium (metagenomic species pangenome msp_0515)
Subsystem of Gut microbiome atlas model msp_0515, a genome-scale metabolic model of unclassified Clostridium (metagenomic species pangenome msp_0515). It holds 11 reactions.
The model file names no subsystems; reactions are grouped by the subsystem or pathway that their identifiers have in BiGG, VMH, KEGG or MetaCyc, so a group may be only a fragment of its pathway.

reaction | equation | compartment | EC | gene rule | PMID
rxn11749: 5'-deoxy-5-fluorocytidine aminohydrolase | NH3 + Doxifluridine -> H2O + H+ + 5'-Deoxy-5-fluorocytidine | cytosol | 3.5.4.5 | - | -
rxn11757: 5-fluorouridine:phosphate alpha-D-ribosyltransferase | Ribose 1-phosphate + 5-FU <-> Phosphate + H+ + 5-Fluorouridine | cytosol | 2.4.2.3 | - | -
rxn11760: ATP:5-fluorouridine 5'-phosphotransferase | ATP + 5-Fluorouridine <-> ADP + 5-Fluorouridine monophosphate | cytosol | 2.7.1.48 | - | -
rxn11759: 5-fluorouridine monophosphate:diphosphate | PRPP + 5-FU -> PPi + 5-Fluorouridine monophosphate | cytosol | 2.4.2.10 | - | -
rxn11761: ATP:5-fluorodeoxyuridine 5'-phosphotransferase | ATP + Floxuridine -> ADP + 5-Fluorodeoxyuridine monophosphate | cytosol | 2.7.1.21 | - | -
rxn11765: 6-thioinosine 5'-monophosphate:diphosphate | PRPP + Mercaptopurine <-> PPi + 6-Thioinosine 5'-monophosphate | cytosol | 2.4.2.8 | - | -
rxn11768: 6-thioinosine 5'-monophosphate:NAD+ oxidoreductase | H2O + NAD + 6-Thioinosine 5'-monophosphate <-> NADH + H+ + 6-Thioxanthine 5'-monophosphate | cytosol | 1.1.1.205 | - | -
rxn11766: 6-methylthiopurine 5'-monophosphate ribonucleotide:diphosphate | PRPP + 6-Methylmercaptopurine -> PPi + 6-Methylthioinosine-5'-monophosphate | cytosol | 2.4.2.8 | - | -
rxn11773: 6-thioguanosine monophosphate:diphosphate | PRPP + Thioguanine <-> PPi + 6-Thioguanosine monophosphate | cytosol | 2.4.2.8 | - | -
rxn11772: 6-thioxanthine 5'-monophosphate:L-glutamine amido-ligase | PPi + AMP + L-Glutamate + H+ + 6-Thioguanosine monophosphate -> H2O + ATP + L-Glutamine + 6-Thioxanthine 5'-monophosphate | cytosol | 6.3.5.2 | - | -
rxn11788: SN38 glucuronide glucuronosohydrolase | H2O + SN-38G -> Glucuronate + SN-38 | cytosol | 3.2.1.31 | - | -